Glycolysis / Gluconeogenesis in Leifsonia xyli SE134
Subsystem of EMBL GEMs Leifsonia xyli SE134, a genome-scale metabolic model of Leifsonia xyli SE134. It holds 22 reactions and 28 genes.
The model file names no subsystems; reactions are grouped by the subsystem or pathway that their identifiers have in BiGG, VMH, KEGG or MetaCyc, so a group may be only a fragment of its pathway.

- Ethanol + NADP+ <=> Acetaldehyde + H+ + NADPH in the cytosol. Alcohol dehydrogenase (ethanol, NADP) (EC 1.1.1.1, 1.1.1.184, 1.1.1.2), encoded by WP_064110690.1.
- D-Glycerate 2-phosphate <=> H2O + Phosphoenolpyruvate in the cytosol. Enolase (EC 4.2.1.11), encoded by WP_064109495.1.
- ADP + H+ + Phosphoenolpyruvate => ATP + Pyruvate in the cytosol. Pyruvate kinase (EC 2.7.1.40), encoded by WP_064108970.1 or WP_064109172.1.
- L-Lactate + NAD+ <=> H+ + NADH + Pyruvate in the cytosol. L-lactate dehydrogenase (EC 1.1.1.27), encoded by WP_064111516.1.
- Beta D glucose 6 phosphate <=> D-Fructose 6-phosphate in the cytosol. Glucose 6 phosphate isomerase (EC 5.3.1.9), encoded by WP_064109136.1.
- D-Fructose 6-phosphate <=> Dihydroxyacetone + Glyceraldehyde 3-phosphate in the cytosol. Fructose 6-phosphate aldolase (EC 4.1.2), no gene assigned.
- D-Fructose 1,6-bisphosphate <=> Dihydroxyacetone phosphate + Glyceraldehyde 3-phosphate in the cytosol. Fructose-bisphosphate aldolase (EC 4.1.2.13), encoded by WP_064109466.1 or WP_064109701.1.
- Dihydroxyacetone phosphate <=> Glyceraldehyde 3-phosphate in the cytosol. Triose-phosphate isomerase (EC 5.3.1.1), encoded by WP_064109141.1 or WP_064109142.1.
- Glyceraldehyde 3-phosphate + NAD+ + Phosphate <=> 3-Phospho-D-glyceroyl phosphate + H+ + NADH in the cytosol. Glyceraldehyde-3-phosphate dehydrogenase (EC 1.2.1.59), encoded by WP_064109143.1 or WP_064110012.1.
- 3-Phospho-D-glycerate + ATP <=> 3-Phospho-D-glyceroyl phosphate + ADP in the cytosol. Phosphoglycerate kinase (EC 2.7.2.3), encoded by WP_064109142.1.
- ATP + D-Fructose 6-phosphate => ADP + D-Fructose 1,6-bisphosphate + H+ in the cytosol. Phosphofructokinase (EC 2.7.1.11), encoded by WP_064109700.1 or (WP_064109700.1 and WP_064111510.1).
- D-Fructose 1,6-bisphosphate + H2O => D-Fructose 6-phosphate + Phosphate in the cytosol. Fructose-bisphosphatase (EC 3.1.3.11), encoded by WP_064109461.1.
- D-Glucose 6-phosphate <=> D-Fructose 6-phosphate in the cytosol. Glucose-6-phosphate isomerase (EC 5.3.1.9), encoded by WP_064109136.1.
- NAD+ + Dihydrolipolprotein => H+ + NADH + Lipoylprotein in the cytosol. Glycine-cleavage complex (EC 1.8.1.4), encoded by WP_064109265.1 or (WP_064111127.1 and WP_064111370.1).
- ATP + D-Glucose => ADP + D-Glucose 6-phosphate + H+ in the cytosol. Hexokinase (D-glucose:ATP) (EC 2.7.1.2), encoded by WP_064109331.1 or WP_064110352.1 or WP_064111495.1.
- GTP + Oxaloacetate => CO2 + GDP + Phosphoenolpyruvate in the cytosol. PEPCK re (EC 4.1.1.32), encoded by WP_064111088.1.
- D-Glycerate 2-phosphate <=> 3-Phospho-D-glycerate in the cytosol. Phosphoglycerate mutase (EC 5.4.2.12), encoded by WP_064108805.1 or WP_064109663.1.
- Glycogen => Branching glycogen in the cytosol. 1,4-alpha-glucan branching enzyme (glycogen -> bglycogen) (EC 2.4.1.18), encoded by WP_064108777.1.
- Branching glycogen => Glycogen in the cytosol. Glycogen debranching enzyme (bglycogen -> glycogen) (EC 2.4.1.18), encoded by WP_064110640.1.
- Glycogen + Phosphate => D-Glucose 1-phosphate in the cytosol. Glycogen phosphorylase, encoded by WP_064108777.1.
- ATP + D-Glucose 1-phosphate + H+ => ADPglucose + Diphosphate in the cytosol. Glucose-1-phosphate adenylyltransferase (EC 2.7.7.27), encoded by WP_064109566.1 or WP_082888893.1.
- ADPglucose => ADP + Glycogen + H+ in the cytosol. Glycogen synthase (ADPGlc) (EC 2.4.1.21), no gene assigned.

Genes: WP_064110690.1, WP_064109495.1, WP_064109466.1, WP_064109701.1, WP_064109461.1, WP_064109136.1, WP_064109143.1, WP_064110012.1, WP_064109265.1, WP_064111127.1, WP_064111370.1, WP_064108777.1, WP_064110640.1, WP_064109566.1, WP_082888893.1, WP_064109331.1, WP_064110352.1, WP_064111495.1, WP_064111516.1, WP_064111088.1, WP_064109700.1, WP_064111510.1, WP_064109142.1, WP_064108805.1, WP_064109663.1, WP_064108970.1, WP_064109172.1, WP_064109141.1